MapMan bin: RNA processing > messenger ribonucleoparticle (mRNP) export > TREX/THO mRNP trafficking complex > regulatory mRNA export factor (SDE5)
Species: Triticum turgidum
Database: MapMan bin assignment (PLAZA 5.0)
Identifier: 16.10.1.5
Parent bin: RNA processing > messenger ribonucleoparticle (mRNP) export > TREX/THO mRNP trafficking complex

Genes assigned to this bin (2):
- TRITD2Av1G245260
- TRITD3Av1G061680
